Pathway: Cell cycle - Caulobacter - Roseibium porphyridii
KEGG pathway rpop04112
Organism: Roseibium porphyridii (Prokaryotes > Bacteria > Alphaproteobacteria > Roseibium)
Genes are placed on KEGG's reference pathway by orthology. The organism may not use every step.
Class: Cellular Processes > Cell growth and death

[Interactions and regulation (reference wiring, genes placed by orthology)]
* K1718_17235 [pleC]/K1718_19875 [pleC] inhibits K1718_17590 [divK] by dephosphorylation.
* K1718_17235 [pleC]/K1718_19875 [pleC] binds K1718_12575 [divJ].
* K1718_17590 [divK] inhibits K1718_11165 [cckA].
* K1718_11165 [cckA] activates K1718_05390 [chpT] by phosphorylation.
* K1718_05390 [chpT] activates ctrA by phosphorylation.
* K1718_05390 [chpT] inhibits K1718_04915 [cpdR] by phosphorylation.
* ctrA induces expression of K1718_17590 [divK], K1718_09900 [ftsQ], ftsZ, ftsA, K1718_09875 [ftsW], murG, K1718_22585 [ccrM] and K1718_04245 [flp]/K1718_24430 [flp].
* K1718_12575 [divJ] activates K1718_17590 [divK] by phosphorylation.
* dnaA induces expression of K1718_17955 [dnaB].
* lon inhibits K1718_22585 [ccrM].
* The complex of K1718_13960 [clpP]/K1718_14320 [clpP]/K1718_23920 [clpP] + clpX inhibits ctrA.
* The complex of K1718_13960 [clpP]/K1718_14320 [clpP]/K1718_23920 [clpP] + clpX inhibits K1718_04915 [cpdR].

[Genes]
* lon (K1718_14330): endopeptidase La [K01338; EC 3.4.21.53]
* K1718_13960: ATP-dependent Clp protease proteolytic subunit [K01358; EC 3.4.21.92]
* K1718_14320: ATP-dependent Clp protease proteolytic subunit [K01358; EC 3.4.21.92]
* K1718_23920: ATP-dependent Clp protease proteolytic subunit [K01358; EC 3.4.21.92]
* dnaA (K1718_00005): chromosomal replication initiator protein DnaA [K02313]
* dnaA (K1718_22160): chromosomal replication initiator protein DnaA [K02313]
* K1718_17955: replicative DNA helicase [K02314; EC 5.6.2.3]
* murG (K1718_09880): undecaprenyldiphospho-muramoylpentapeptide beta-N-acetylglucosaminyltransferase [K02563; EC 2.4.1.227]
* K1718_04245: Flp family type IVb pilin [K02651]
* K1718_24430: Flp family type IVb pilin [K02651]
* ftsZ (K1718_09910): cell division protein FtsZ [K03531]
* clpX (K1718_14325): ATP-dependent Clp protease ATP-binding subunit ClpX [K03544]
* K1718_09875: FtsW/RodA/SpoVE family cell cycle protein [K03588; EC 2.4.99.28]
* K1718_09900: FtsQ-type POTRA domain-containing protein [K03589]
* ftsA (K1718_09905): cell division protein FtsA [K03590]
* K1718_17235: HAMP domain-containing sensor histidine kinase [K07716; EC 2.7.13.3]
* K1718_19875: ATP-binding protein [K07716; EC 2.7.13.3]
* K1718_12575: hypothetical protein [K11357; EC 2.7.13.3]
* K1718_17590: response regulator [K11443]
* rseP (K1718_14545): RIP metalloprotease RseP [K11749; EC 3.4.24.-]
* K1718_22585: site-specific DNA-methyltransferase [K13581; EC 2.1.1.72]
* ctrA (K1718_05435): cell cycle two-component system response regulator CtrA [K13584]
* K1718_11165: response regulator [K13587; EC 2.7.13.3]
* K1718_05390: histidine phosphotransferase family protein [K13588]
* K1718_04915: response regulator [K13589]
